UMP biosynthesis via salvage pathway in Nocardioides jejuensis

Class: Pyrimidine metabolism. Proteins placed by automatic annotation (unreviewed entries).

Sub-pathway: UMP from uracil
Step 1 of 1: uracil phosphoribosyltransferase (EC 2.4.2.9). Genes: upp (EPD65_06650, A0A4R1CHI6)
  UMP + diphosphate = 5-phospho-alpha-D-ribose 1-diphosphate + uracil [RHEA:13017]
